# Biosynthesis of unsaturated fatty acids - Mycobacterium ulcerans
KEGG pathway mul01040
Organism: Mycobacterium ulcerans (Prokaryotes > Bacteria > Actinomycetota > Mycobacterium)
Projected from a reference pathway through KEGG orthologs, so not all of it need apply to this organism.
Class: Metabolism > Lipid metabolism

Reactions:
* (6Z,9Z,12Z,15Z,18Z,21Z)-Tetracosahexaenoyl-CoA => (2E,6Z,9Z,12Z,15Z,18Z,21Z)-Tetracosaheptaenoyl-CoA. (6Z,9Z,12Z,15Z,18Z,21Z)-Tetracosahexaenoyl-CoA + Oxygen <=> (2E,6Z,9Z,12Z,15Z,18Z,21Z)-Tetracosaheptaenoyl-CoA + Hydrogen peroxide (R07934, EC 1.3.3.6). Catalysed by acyl-CoA oxidase: MUL_1233.
* (6Z,9Z,12Z,15Z,18Z)-Tetracosapentaenoyl-CoA => (2E,6Z,9Z,12Z,15Z,18Z)-Tetracosahexaenoyl-CoA. (6Z,9Z,12Z,15Z,18Z)-Tetracosapentaenoyl-CoA + Oxygen <=> (2E,6Z,9Z,12Z,15Z,18Z)-Tetracosahexaenoyl-CoA + Hydrogen peroxide (R07950, EC 1.3.3.6). Catalysed by acyl-CoA oxidase: MUL_1233.
* Palmitoyl-CoA => Hexadecanoic acid. Palmitoyl-CoA + H2O <=> CoA + Hexadecanoic acid (R01274, EC 3.1.2.20). Catalysed by acyl-CoA thioesterase II: tesB1 (MUL_1599), tesB2 (MUL_3249).
* Octadecanoyl-[acyl-carrier protein] => Oleoyl-[acyl-carrier protein]. Octadecanoyl-[acyl-carrier protein] + 2 Reduced ferredoxin + Oxygen + 2 H+ <=> Oleoyl-[acyl-carrier protein] + 2 Oxidized ferredoxin + 2 H2O (R03370, EC 1.14.19.2). Catalysed by acyl-[acyl-carrier protein] desaturase: desA1_1 (MUL_3646), desA1 (MUL_0445); acyl-[acyl-carrier protein] desaturase: desA2 (MUL_0187).
* Links Stearoyl-CoA and Oleoyl-CoA. Stearoyl-CoA + NADPH + H+ + Oxygen <=> Oleoyl-CoA + NADP+ + 2 H2O (R12048, EC 1.14.19.-). Catalysed by NADPH-dependent stearoyl-CoA 9-desaturase: desA3_2 (MUL_4785), desA3 (MUL_2565); stearoyl-CoA 9-desaturase NADPH oxidoreductase: MUL_2566, MUL_4786.
